Citrate cycle (TCA cycle) - Wenzhouxiangella marina
KEGG pathway wma00020
Organism: Wenzhouxiangella marina (Prokaryotes > Bacteria > other Gammaproteobacteria > Wenzhouxiangella)
The steps and any description are KEGG's general ones. This genome's genes are matched to them by orthology.
Only part of this genome's gene assignments is listed here.
Class: Metabolism > Carbohydrate metabolism

[Citrate cycle, second carbon oxidation, 2-oxoglutarate => oxaloacetate (module M00011, complete in this genome)]
1) 2-Oxoglutarate + Enzyme N6-(lipoyl)lysine => [Dihydrolipoyllysine-residue succinyltransferase] S-succinyldihydrolipoyllysine. 2-Oxoglutarate + Thiamin diphosphate <=> 3-Carboxy-1-hydroxypropyl-ThPP + CO2 (R00621, EC 1.2.4.2). Catalysed by 2-oxoglutarate dehydrogenase E1 component: WM2015_1531. Then: 3-Carboxy-1-hydroxypropyl-ThPP + Enzyme N6-(lipoyl)lysine <=> [Dihydrolipoyllysine-residue succinyltransferase] S-succinyldihydrolipoyllysine + Thiamin diphosphate (R03316, EC 1.2.4.2). Catalysed by 2-oxoglutarate dehydrogenase E1 component: WM2015_1531. Alternatively: 2-Oxoglutarate + Enzyme N6-(lipoyl)lysine <=> [Dihydrolipoyllysine-residue succinyltransferase] S-succinyldihydrolipoyllysine + CO2 (R01700, EC 1.2.4.2). Catalysed by 2-oxoglutarate dehydrogenase E1 component: WM2015_1531.
2) [Dihydrolipoyllysine-residue succinyltransferase] S-succinyldihydrolipoyllysine <=> Succinyl-CoA + Enzyme N6-(dihydrolipoyl)lysine. Succinyl-CoA + Enzyme N6-(dihydrolipoyl)lysine <=> CoA + [Dihydrolipoyllysine-residue succinyltransferase] S-succinyldihydrolipoyllysine (R02570, EC 2.3.1.61). Catalysed by 2-oxoglutarate dehydrogenase E2 component (dihydrolipoamide succinyltransferase): WM2015_1530.
3) Enzyme N6-(dihydrolipoyl)lysine <=> Enzyme N6-(lipoyl)lysine. Enzyme N6-(dihydrolipoyl)lysine + NAD+ <=> Enzyme N6-(lipoyl)lysine + NADH + H+ (R07618, EC 1.8.1.4). Catalysed by dihydrolipoyl dehydrogenase: WM2015_1529, WM2015_2613, WM2015_48.
4) Succinyl-CoA <=> Succinate. ATP + Succinate + CoA <=> ADP + Orthophosphate + Succinyl-CoA (R00405, EC 6.2.1.5). Catalysed by succinyl-CoA synthetase alpha subunit: WM2015_1969; succinyl-CoA synthetase beta subunit: WM2015_1970.
5) Succinate <=> Fumarate. Quinone + Succinate <=> Hydroquinone + Fumarate (R02164, EC 1.3.5.1). Catalysed by succinate dehydrogenase flavoprotein subunit: WM2015_1811; succinate dehydrogenase iron-sulfur subunit: WM2015_1810.
6) Fumarate <=> (S)-Malate. (S)-Malate <=> Fumarate + H2O (R01082, EC 4.2.1.2). Catalysed by fumarate hydratase, class II: WM2015_1431.
7) (S)-Malate <=> Oxaloacetate. (S)-Malate + NAD+ <=> Oxaloacetate + NADH + H+ (R00342, EC 1.1.1.37). Catalysed by malate dehydrogenase: WM2015_1977.

[Citrate cycle, first carbon oxidation, oxaloacetate => 2-oxoglutarate (module M00010, complete in this genome)]
1) Oxaloacetate + Acetyl-CoA <=> Citrate. Citrate + CoA <=> Acetyl-CoA + H2O + Oxaloacetate (R00351, EC 2.3.3.1, 2.3.3.5). Catalysed by citrate synthase: WM2015_263; 2-methylcitrate synthase: WM2015_1765.
2) Citrate <=> Isocitrate. Citrate <=> cis-Aconitate + H2O (R01325, EC 4.2.1.3). Catalysed by aconitate hydratase: WM2015_1408; aconitate hydratase 2 / 2-methylisocitrate dehydratase: WM2015_1137. Then: Isocitrate <=> cis-Aconitate + H2O (R01900, EC 4.2.1.3). Catalysed by aconitate hydratase: WM2015_1408; aconitate hydratase 2 / 2-methylisocitrate dehydratase: WM2015_1137. Alternatively: Citrate <=> Isocitrate (R01324, EC 4.2.1.3). Catalysed by aconitate hydratase: WM2015_1408; aconitate hydratase 2 / 2-methylisocitrate dehydratase: WM2015_1137.
3) Isocitrate => 2-Oxoglutarate. Isocitrate + NADP+ <=> Oxalosuccinate + NADPH + H+ (R01899, EC 1.1.1.42). Catalysed by isocitrate dehydrogenase: WM2015_1776, WM2015_260. Then: Oxalosuccinate <=> 2-Oxoglutarate + CO2 (R00268, EC 1.1.1.42). Catalysed by isocitrate dehydrogenase: WM2015_1776, WM2015_260. Alternatively: Isocitrate + NADP+ <=> 2-Oxoglutarate + CO2 + NADPH + H+ (R00267, EC 1.1.1.42). Catalysed by isocitrate dehydrogenase: WM2015_1776, WM2015_260. Alternatively: Isocitrate + NAD+ <=> 2-Oxoglutarate + CO2 + NADH + H+ (R00709, EC 1.1.1.41). Catalysed by isocitrate dehydrogenase (NAD+): WM2015_2027.

[Pyruvate oxidation, pyruvate => acetyl-CoA (module M00307, complete in this genome)]
1) Pyruvate + Thiamin diphosphate => 2-(alpha-Hydroxyethyl)thiamine diphosphate. Pyruvate + Thiamin diphosphate <=> 2-(alpha-Hydroxyethyl)thiamine diphosphate + CO2 (R00014, EC 1.2.4.1). Catalysed by pyruvate dehydrogenase E1 component: WM2015_2618.
2) 2-(alpha-Hydroxyethyl)thiamine diphosphate + Enzyme N6-(lipoyl)lysine <=> [Dihydrolipoyllysine-residue acetyltransferase] S-acetyldihydrolipoyllysine + Thiamin diphosphate (R03270, EC 1.2.4.1). Catalysed by pyruvate dehydrogenase E1 component: WM2015_2618.
3) [Dihydrolipoyllysine-residue acetyltransferase] S-acetyldihydrolipoyllysine <=> Acetyl-CoA + Enzyme N6-(dihydrolipoyl)lysine. Acetyl-CoA + Enzyme N6-(dihydrolipoyl)lysine <=> CoA + [Dihydrolipoyllysine-residue acetyltransferase] S-acetyldihydrolipoyllysine (R02569, EC 2.3.1.12). Catalysed by pyruvate dehydrogenase E2 component (dihydrolipoyllysine-residue acetyltransferase): WM2015_2617.
- Alternative to steps 1-3: Pyruvate => Acetyl-CoA. Pyruvate + CoA + NAD+ <=> Acetyl-CoA + CO2 + NADH + H+ (R00209, EC 1.2.1.104). Catalysed by pyruvate dehydrogenase E1 component: WM2015_2618; dihydrolipoyl dehydrogenase: WM2015_1529, WM2015_2613, WM2015_48; pyruvate dehydrogenase E2 component (dihydrolipoyllysine-residue acetyltransferase): WM2015_2617.
4) Enzyme N6-(dihydrolipoyl)lysine <=> Enzyme N6-(lipoyl)lysine. Reaction R07618 (WM2015_1529, WM2015_2613, WM2015_48), as in step 3 of module M00011.

[Further reactions]
- Oxaloacetate => Phosphoenolpyruvate. GTP + Oxaloacetate <=> GDP + Phosphoenolpyruvate + CO2 (R00431, EC 4.1.1.32). Catalysed by phosphoenolpyruvate carboxykinase (GTP): WM2015_2782.
- Oxaloacetate => Phosphoenolpyruvate. ITP + Oxaloacetate <=> IDP + Phosphoenolpyruvate + CO2 (R00726, EC 4.1.1.32). Catalysed by phosphoenolpyruvate carboxykinase (GTP): WM2015_2782.

[Modules complete in this genome]
- Citrate cycle, first carbon oxidation, oxaloacetate => 2-oxoglutarate (M00010)
- Citrate cycle, second carbon oxidation, 2-oxoglutarate => oxaloacetate (M00011)
- Gluconeogenesis, oxaloacetate => fructose-6P (M00003)
- Pyruvate oxidation, pyruvate => acetyl-CoA (M00307)
- Methylcitrate cycle (M00982)
